Pathway: Aminoacyl-tRNA biosynthesis - Salinimonas marina
KEGG pathway smaa00970
Organism: Salinimonas marina (Prokaryotes > Bacteria > other Gammaproteobacteria > Salinimonas)
Derived from the reference map by orthology, which does not show that the pathway is active here.
Only part of this genome's gene assignments is listed here.
Class: Genetic Information Processing > Translation

Reactions
- L-Alanine => L-Alanyl-tRNA. ATP + L-Alanine + tRNA(Ala) <=> AMP + Diphosphate + L-Alanyl-tRNA (R03038, EC 6.1.1.7). Catalysed by alanyl-tRNA synthetase: alaS (IT774_12170).
- L-Cysteine => L-Cysteinyl-tRNA(Cys). ATP + L-Cysteine + tRNA(Cys) <=> AMP + Diphosphate + L-Cysteinyl-tRNA(Cys) (R03650, EC 6.1.1.16). Catalysed by cysteinyl-tRNA synthetase: IT774_05980.
- L-Glutamine => Glutaminyl-tRNA. ATP + L-Glutamine + tRNA(Gln) <=> AMP + Diphosphate + Glutaminyl-tRNA (R03652, EC 6.1.1.18). Catalysed by glutaminyl-tRNA synthetase: glnS (IT774_08535).
- Glycine => Glycyl-tRNA(Gly). ATP + Glycine + tRNA(Gly) <=> AMP + Diphosphate + Glycyl-tRNA(Gly) (R03654, EC 6.1.1.14). Catalysed by glycyl-tRNA synthetase alpha chain: glyQ (IT774_16715); glycyl-tRNA synthetase beta chain: glyS (IT774_16710).
- L-Histidine => L-Histidyl-tRNA(His). ATP + L-Histidine + tRNA(His) <=> AMP + Diphosphate + L-Histidyl-tRNA(His) (R03655, EC 6.1.1.21). Catalysed by histidyl-tRNA synthetase: hisS (IT774_04610).
- L-Isoleucine => L-Isoleucyl-tRNA(Ile). ATP + L-Isoleucine + tRNA(Ile) <=> AMP + Diphosphate + L-Isoleucyl-tRNA(Ile) (R03656, EC 6.1.1.5). Catalysed by isoleucyl-tRNA synthetase: ileS (IT774_04795).
- L-Leucine => L-Leucyl-tRNA. ATP + L-Leucine + tRNA(Leu) <=> AMP + Diphosphate + L-Leucyl-tRNA (R03657, EC 6.1.1.4). Catalysed by leucyl-tRNA synthetase: leuS (IT774_08940).
- L-Lysine => L-Lysyl-tRNA. ATP + L-Lysine + tRNA(Lys) <=> AMP + Diphosphate + L-Lysyl-tRNA (R03658, EC 6.1.1.6). Catalysed by lysyl-tRNA synthetase, class II: lysS (IT774_11885).
- L-Methionine => L-Methionyl-tRNA. ATP + L-Methionine + tRNA(Met) <=> AMP + Diphosphate + L-Methionyl-tRNA (R03659, EC 6.1.1.10). Catalysed by methionyl-tRNA synthetase: metG (IT774_06010).
- L-Phenylalanine => L-Phenylalanyl-tRNA(Phe). ATP + L-Phenylalanine + tRNA(Phe) <=> AMP + Diphosphate + L-Phenylalanyl-tRNA(Phe) (R03660, EC 6.1.1.20). Catalysed by phenylalanyl-tRNA synthetase alpha chain: pheS (IT774_09975); phenylalanyl-tRNA synthetase beta chain: pheT (IT774_09970).
- L-Proline => L-Prolyl-tRNA(Pro). ATP + L-Proline + tRNA(Pro) <=> AMP + Diphosphate + L-Prolyl-tRNA(Pro) (R03661, EC 6.1.1.15). Catalysed by prolyl-tRNA synthetase: IT774_04680.
- L-Serine => L-Seryl-tRNA(Ser). ATP + L-Serine + tRNA(Ser) <=> AMP + Diphosphate + L-Seryl-tRNA(Ser) (R03662, EC 6.1.1.11). Catalysed by seryl-tRNA synthetase: serS (IT774_07305).
- L-Threonine => L-Threonyl-tRNA(Thr). ATP + L-Threonine + tRNA(Thr) <=> AMP + Diphosphate + L-Threonyl-tRNA(Thr) (R03663, EC 6.1.1.3). Catalysed by threonyl-tRNA synthetase: thrS (IT774_09995).
- L-Tryptophan => L-Tryptophanyl-tRNA(Trp). ATP + L-Tryptophan + tRNA(Trp) <=> AMP + Diphosphate + L-Tryptophanyl-tRNA(Trp) (R03664, EC 6.1.1.2). Catalysed by tryptophanyl-tRNA synthetase: trpS (IT774_15245).
- L-Valine => L-Valyl-tRNA(Val). ATP + L-Valine + tRNA(Val) <=> AMP + Diphosphate + L-Valyl-tRNA(Val) (R03665, EC 6.1.1.9). Catalysed by valyl-tRNA synthetase: IT774_02950.
- L-Aspartate => L-Aspartyl-tRNA(Asp). tRNA(Asp) + L-Aspartate + ATP <=> L-Aspartyl-tRNA(Asp) + Diphosphate + AMP (R05577, EC 6.1.1.12). Catalysed by aspartyl-tRNA synthetase: aspS (IT774_11335).
- L-Glutamate => L-Glutamyl-tRNA(Glu). tRNA(Glu) + L-Glutamate + ATP <=> L-Glutamyl-tRNA(Glu) + Diphosphate + AMP (R05578, EC 6.1.1.17). Catalysed by glutamyl-tRNA synthetase: gltX (IT774_10985).
- L-Serine => L-Seryl-tRNA(Sec). ATP + L-Serine + tRNA(Sec) <=> AMP + Diphosphate + L-Seryl-tRNA(Sec) (R08218, EC 6.1.1.11). Catalysed by seryl-tRNA synthetase: serS.

Other genes on the map
- IT774_04725: tRNA-Arg [K14219]
- IT774_14880: tRNA-Thr [K14234]
- IT774_01270: tRNA-Trp [K14235]
